Organism: Anabas testudineus. Proteins placed by automatic annotation (unreviewed entries).

Member: 3-hydroxyacyl-[acyl-carrier-protein] dehydratase (EC 4.2.1.59); 3-oxoacyl-[acyl-carrier-protein] reductase (EC 1.1.1.100); beta-ketoacyl-[acyl-carrier-protein] synthase I (EC 2.3.1.41); [acyl-carrier-protein] S-malonyltransferase (EC 2.3.1.39); enoyl-[acyl-carrier-protein] reductase (NADPH, Re-specific) (EC 1.3.1.39); enoyl-[acyl-carrier-protein] reductase (EC 1.3.1.104); oleoyl-[acyl-carrier-protein] hydrolase (EC 3.1.2.14); [acyl-carrier-protein] S-acetyltransferase (EC 2.3.1.38). Genes: FASN (A0A3Q1KE57)
  a (3R)-hydroxyacyl-[ACP] = a (2E)-enoyl-[ACP] + H2O [RHEA:13097]
  (3R)-hydroxydecanoyl-[ACP] = (2E)-decenoyl-[ACP] + H2O [RHEA:41860]
  a (3R)-hydroxyacyl-[ACP] + NADP(+) = a 3-oxoacyl-[ACP] + NADPH + H(+) [RHEA:17397]
  a fatty acyl-[ACP] + malonyl-[ACP] + H(+) = a 3-oxoacyl-[ACP] + holo-[ACP] + CO2 [RHEA:22836]
  holo-[ACP] + malonyl-CoA = malonyl-[ACP] + CoA [RHEA:41792]
  hexanoyl-[ACP] + malonyl-[ACP] + H(+) = 3-oxooctanoyl-[ACP] + holo-[ACP] + CO2 [RHEA:41836]
  decanoyl-[ACP] + malonyl-[ACP] + H(+) = 3-oxododecanoyl-[ACP] + holo-[ACP] + CO2 [RHEA:41868]
  dodecanoyl-[ACP] + malonyl-[ACP] + H(+) = 3-oxotetradecanoyl-[ACP] + holo-[ACP] + CO2 [RHEA:41884]
  octanoyl-[ACP] + malonyl-[ACP] + H(+) = 3-oxodecanoyl-[ACP] + holo-[ACP] + CO2 [RHEA:41852]
  tetradecanoyl-[ACP] + malonyl-[ACP] + H(+) = 3-oxohexadecanoyl-[ACP] + holo-[ACP] + CO2 [RHEA:41900]
  butanoyl-[ACP] + malonyl-[ACP] + H(+) = 3-oxohexanoyl-[ACP] + holo-[ACP] + CO2 [RHEA:41820]
  a 2,3-saturated acyl-[ACP] + NADP(+) = a (2E)-enoyl-[ACP] + NADPH + H(+) [RHEA:22564]
  (3R)-hydroxyhexadecanoyl-[ACP] = (2E)-hexadecenoyl-[ACP] + H2O [RHEA:41908]
  3-oxohexanoyl-[ACP] + NADPH + H(+) = (3R)-hydroxyhexanoyl-[ACP] + NADP(+) [RHEA:41824]
  hexadecanoyl-[ACP] + malonyl-[ACP] + H(+) = 3-oxooctadecanoyl-[ACP] + holo-[ACP] + CO2 [RHEA:41916]
  3-oxohexadecanoyl-[ACP] + NADPH + H(+) = (3R)-hydroxyhexadecanoyl-[ACP] + NADP(+) [RHEA:41904]
  (3R)-hydroxyoctanoyl-[ACP] = (2E)-octenoyl-[ACP] + H2O [RHEA:41844]
  (2E)-butenoyl-[ACP] + NADPH + H(+) = butanoyl-[ACP] + NADP(+) [RHEA:41812]
  3-oxooctanoyl-[ACP] + NADPH + H(+) = (3R)-hydroxyoctanoyl-[ACP] + NADP(+) [RHEA:41840]
  (3R)-hydroxytetradecanoyl-[ACP] = (2E)-tetradecenoyl-[ACP] + H2O [RHEA:41892]
  (3R)-hydroxydodecanoyl-[ACP] = (2E)-dodecenoyl-[ACP] + H2O [RHEA:41876]
  3-oxobutanoyl-[ACP] + NADPH + H(+) = (3R)-hydroxybutanoyl-[ACP] + NADP(+) [RHEA:41804]
  (3R)-hydroxyhexanoyl-[ACP] = (2E)-hexenoyl-[ACP] + H2O [RHEA:41828]
  3-oxodecanoyl-[ACP] + NADPH + H(+) = (3R)-hydroxydecanoyl-[ACP] + NADP(+) [RHEA:41856]
  (3R)-hydroxybutanoyl-[ACP] = (2E)-butenoyl-[ACP] + H2O [RHEA:41808]
  hexadecanoyl-[ACP] + H2O = hexadecanoate + holo-[ACP] + H(+) [RHEA:41932]
  (2E)-hexenoyl-[ACP] + NADPH + H(+) = hexanoyl-[ACP] + NADP(+) [RHEA:41832]
  (2E)-hexadecenoyl-[ACP] + NADPH + H(+) = hexadecanoyl-[ACP] + NADP(+) [RHEA:41912]
  tetradecanoyl-[ACP] + H2O = tetradecanoate + holo-[ACP] + H(+) [RHEA:30123]
  holo-[ACP] + acetyl-CoA = acetyl-[ACP] + CoA [RHEA:41788]
  (2E)-octadecenoyl-[ACP] + NADPH + H(+) = octadecanoyl-[ACP] + NADP(+) [RHEA:41928]
  3-oxododecanoyl-[ACP] + NADPH + H(+) = (3R)-hydroxydodecanoyl-[ACP] + NADP(+) [RHEA:41872]
  (2E)-decenoyl-[ACP] + NADPH + H(+) = decanoyl-[ACP] + NADP(+) [RHEA:41864]
  (2E)-dodecenoyl-[ACP] + NADPH + H(+) = dodecanoyl-[ACP] + NADP(+) [RHEA:41880]
  acetyl-[ACP] + malonyl-[ACP] + H(+) = 3-oxobutanoyl-[ACP] + holo-[ACP] + CO2 [RHEA:41800]
  3-oxotetradecanoyl-[ACP] + NADPH + H(+) = (3R)-hydroxytetradecanoyl-[ACP] + NADP(+) [RHEA:41888]
  3-oxooctadecanoyl-[ACP] + NADPH + H(+) = (3R)-hydroxyoctadecanoyl-[ACP] + NADP(+) [RHEA:41920]
  (2E)-tetradecenoyl-[ACP] + NADPH + H(+) = tetradecanoyl-[ACP] + NADP(+) [RHEA:41896]
  (2E)-octenoyl-[ACP] + NADPH + H(+) = octanoyl-[ACP] + NADP(+) [RHEA:41848]
  (3R)-hydroxyoctadecanoyl-[ACP] = (2E)-octadecenoyl-[ACP] + H2O [RHEA:41924]
Member: 3-hydroxyacyl-[acyl-carrier-protein] dehydratase (EC 4.2.1.59); 3-oxoacyl-[acyl-carrier-protein] reductase (EC 1.1.1.100); beta-ketoacyl-[acyl-carrier-protein] synthase I (EC 2.3.1.41); [acyl-carrier-protein] S-malonyltransferase (EC 2.3.1.39); enoyl-[acyl-carrier-protein] reductase (NADPH, Re-specific) (EC 1.3.1.39); enoyl-[acyl-carrier-protein] reductase (EC 1.3.1.104); oleoyl-[acyl-carrier-protein] hydrolase (EC 3.1.2.14); [acyl-carrier-protein] S-acetyltransferase (EC 2.3.1.38). Genes: FASN (A0A7N5ZVY8)
  a (3R)-hydroxyacyl-[ACP] = a (2E)-enoyl-[ACP] + H2O [RHEA:13097]
  (3R)-hydroxydecanoyl-[ACP] = (2E)-decenoyl-[ACP] + H2O [RHEA:41860]
  a (3R)-hydroxyacyl-[ACP] + NADP(+) = a 3-oxoacyl-[ACP] + NADPH + H(+) [RHEA:17397]
  a fatty acyl-[ACP] + malonyl-[ACP] + H(+) = a 3-oxoacyl-[ACP] + holo-[ACP] + CO2 [RHEA:22836]
  holo-[ACP] + malonyl-CoA = malonyl-[ACP] + CoA [RHEA:41792]
  hexanoyl-[ACP] + malonyl-[ACP] + H(+) = 3-oxooctanoyl-[ACP] + holo-[ACP] + CO2 [RHEA:41836]
  decanoyl-[ACP] + malonyl-[ACP] + H(+) = 3-oxododecanoyl-[ACP] + holo-[ACP] + CO2 [RHEA:41868]
  dodecanoyl-[ACP] + malonyl-[ACP] + H(+) = 3-oxotetradecanoyl-[ACP] + holo-[ACP] + CO2 [RHEA:41884]
  tetradecanoyl-[ACP] + malonyl-[ACP] + H(+) = 3-oxohexadecanoyl-[ACP] + holo-[ACP] + CO2 [RHEA:41900]
  octanoyl-[ACP] + malonyl-[ACP] + H(+) = 3-oxodecanoyl-[ACP] + holo-[ACP] + CO2 [RHEA:41852]
  butanoyl-[ACP] + malonyl-[ACP] + H(+) = 3-oxohexanoyl-[ACP] + holo-[ACP] + CO2 [RHEA:41820]
  a 2,3-saturated acyl-[ACP] + NADP(+) = a (2E)-enoyl-[ACP] + NADPH + H(+) [RHEA:22564]
  (3R)-hydroxyhexadecanoyl-[ACP] = (2E)-hexadecenoyl-[ACP] + H2O [RHEA:41908]
  3-oxohexanoyl-[ACP] + NADPH + H(+) = (3R)-hydroxyhexanoyl-[ACP] + NADP(+) [RHEA:41824]
  hexadecanoyl-[ACP] + malonyl-[ACP] + H(+) = 3-oxooctadecanoyl-[ACP] + holo-[ACP] + CO2 [RHEA:41916]
  (3R)-hydroxyoctanoyl-[ACP] = (2E)-octenoyl-[ACP] + H2O [RHEA:41844]
  (3R)-hydroxybutanoyl-[ACP] = (2E)-butenoyl-[ACP] + H2O [RHEA:41808]
  3-oxohexadecanoyl-[ACP] + NADPH + H(+) = (3R)-hydroxyhexadecanoyl-[ACP] + NADP(+) [RHEA:41904]
  (3R)-hydroxydodecanoyl-[ACP] = (2E)-dodecenoyl-[ACP] + H2O [RHEA:41876]
  (3R)-hydroxyhexanoyl-[ACP] = (2E)-hexenoyl-[ACP] + H2O [RHEA:41828]
  3-oxodecanoyl-[ACP] + NADPH + H(+) = (3R)-hydroxydecanoyl-[ACP] + NADP(+) [RHEA:41856]
  3-oxooctanoyl-[ACP] + NADPH + H(+) = (3R)-hydroxyoctanoyl-[ACP] + NADP(+) [RHEA:41840]
  (3R)-hydroxytetradecanoyl-[ACP] = (2E)-tetradecenoyl-[ACP] + H2O [RHEA:41892]
  3-oxobutanoyl-[ACP] + NADPH + H(+) = (3R)-hydroxybutanoyl-[ACP] + NADP(+) [RHEA:41804]
  (2E)-butenoyl-[ACP] + NADPH + H(+) = butanoyl-[ACP] + NADP(+) [RHEA:41812]
  tetradecanoyl-[ACP] + H2O = tetradecanoate + holo-[ACP] + H(+) [RHEA:30123]
  holo-[ACP] + acetyl-CoA = acetyl-[ACP] + CoA [RHEA:41788]
  hexadecanoyl-[ACP] + H2O = hexadecanoate + holo-[ACP] + H(+) [RHEA:41932]
  3-oxooctadecanoyl-[ACP] + NADPH + H(+) = (3R)-hydroxyoctadecanoyl-[ACP] + NADP(+) [RHEA:41920]
  (2E)-hexenoyl-[ACP] + NADPH + H(+) = hexanoyl-[ACP] + NADP(+) [RHEA:41832]
  (2E)-hexadecenoyl-[ACP] + NADPH + H(+) = hexadecanoyl-[ACP] + NADP(+) [RHEA:41912]
  (2E)-octadecenoyl-[ACP] + NADPH + H(+) = octadecanoyl-[ACP] + NADP(+) [RHEA:41928]
  (2E)-decenoyl-[ACP] + NADPH + H(+) = decanoyl-[ACP] + NADP(+) [RHEA:41864]
  (2E)-dodecenoyl-[ACP] + NADPH + H(+) = dodecanoyl-[ACP] + NADP(+) [RHEA:41880]
  (2E)-tetradecenoyl-[ACP] + NADPH + H(+) = tetradecanoyl-[ACP] + NADP(+) [RHEA:41896]
  acetyl-[ACP] + malonyl-[ACP] + H(+) = 3-oxobutanoyl-[ACP] + holo-[ACP] + CO2 [RHEA:41800]
  3-oxotetradecanoyl-[ACP] + NADPH + H(+) = (3R)-hydroxytetradecanoyl-[ACP] + NADP(+) [RHEA:41888]
  3-oxododecanoyl-[ACP] + NADPH + H(+) = (3R)-hydroxydodecanoyl-[ACP] + NADP(+) [RHEA:41872]
  (2E)-octenoyl-[ACP] + NADPH + H(+) = octanoyl-[ACP] + NADP(+) [RHEA:41848]
  (3R)-hydroxyoctadecanoyl-[ACP] = (2E)-octadecenoyl-[ACP] + H2O [RHEA:41924]
Member: 3-hydroxyacyl-[acyl-carrier-protein] dehydratase (EC 4.2.1.59); 3-oxoacyl-[acyl-carrier-protein] reductase (EC 1.1.1.100); beta-ketoacyl-[acyl-carrier-protein] synthase I (EC 2.3.1.41); [acyl-carrier-protein] S-malonyltransferase (EC 2.3.1.39); enoyl-[acyl-carrier-protein] reductase (NADPH, Re-specific) (EC 1.3.1.39); enoyl-[acyl-carrier-protein] reductase (EC 1.3.1.104); oleoyl-[acyl-carrier-protein] hydrolase (EC 3.1.2.14); [acyl-carrier-protein] S-acetyltransferase (EC 2.3.1.38). Genes: FASN (A0A7N6A0E5)
  a (3R)-hydroxyacyl-[ACP] = a (2E)-enoyl-[ACP] + H2O [RHEA:13097]
  (3R)-hydroxydecanoyl-[ACP] = (2E)-decenoyl-[ACP] + H2O [RHEA:41860]
  a (3R)-hydroxyacyl-[ACP] + NADP(+) = a 3-oxoacyl-[ACP] + NADPH + H(+) [RHEA:17397]
  a fatty acyl-[ACP] + malonyl-[ACP] + H(+) = a 3-oxoacyl-[ACP] + holo-[ACP] + CO2 [RHEA:22836]
  holo-[ACP] + malonyl-CoA = malonyl-[ACP] + CoA [RHEA:41792]
  octanoyl-[ACP] + malonyl-[ACP] + H(+) = 3-oxodecanoyl-[ACP] + holo-[ACP] + CO2 [RHEA:41852]
  decanoyl-[ACP] + malonyl-[ACP] + H(+) = 3-oxododecanoyl-[ACP] + holo-[ACP] + CO2 [RHEA:41868]
  dodecanoyl-[ACP] + malonyl-[ACP] + H(+) = 3-oxotetradecanoyl-[ACP] + holo-[ACP] + CO2 [RHEA:41884]
  tetradecanoyl-[ACP] + malonyl-[ACP] + H(+) = 3-oxohexadecanoyl-[ACP] + holo-[ACP] + CO2 [RHEA:41900]
  hexanoyl-[ACP] + malonyl-[ACP] + H(+) = 3-oxooctanoyl-[ACP] + holo-[ACP] + CO2 [RHEA:41836]
  butanoyl-[ACP] + malonyl-[ACP] + H(+) = 3-oxohexanoyl-[ACP] + holo-[ACP] + CO2 [RHEA:41820]
  a 2,3-saturated acyl-[ACP] + NADP(+) = a (2E)-enoyl-[ACP] + NADPH + H(+) [RHEA:22564]
  (3R)-hydroxyhexadecanoyl-[ACP] = (2E)-hexadecenoyl-[ACP] + H2O [RHEA:41908]
  3-oxobutanoyl-[ACP] + NADPH + H(+) = (3R)-hydroxybutanoyl-[ACP] + NADP(+) [RHEA:41804]
  (2E)-butenoyl-[ACP] + NADPH + H(+) = butanoyl-[ACP] + NADP(+) [RHEA:41812]
  (3R)-hydroxydodecanoyl-[ACP] = (2E)-dodecenoyl-[ACP] + H2O [RHEA:41876]
  3-oxohexadecanoyl-[ACP] + NADPH + H(+) = (3R)-hydroxyhexadecanoyl-[ACP] + NADP(+) [RHEA:41904]
  (3R)-hydroxyhexanoyl-[ACP] = (2E)-hexenoyl-[ACP] + H2O [RHEA:41828]
  3-oxodecanoyl-[ACP] + NADPH + H(+) = (3R)-hydroxydecanoyl-[ACP] + NADP(+) [RHEA:41856]
  (3R)-hydroxyoctanoyl-[ACP] = (2E)-octenoyl-[ACP] + H2O [RHEA:41844]
  3-oxooctanoyl-[ACP] + NADPH + H(+) = (3R)-hydroxyoctanoyl-[ACP] + NADP(+) [RHEA:41840]
  3-oxohexanoyl-[ACP] + NADPH + H(+) = (3R)-hydroxyhexanoyl-[ACP] + NADP(+) [RHEA:41824]
  hexadecanoyl-[ACP] + malonyl-[ACP] + H(+) = 3-oxooctadecanoyl-[ACP] + holo-[ACP] + CO2 [RHEA:41916]
  (3R)-hydroxybutanoyl-[ACP] = (2E)-butenoyl-[ACP] + H2O [RHEA:41808]
  (3R)-hydroxytetradecanoyl-[ACP] = (2E)-tetradecenoyl-[ACP] + H2O [RHEA:41892]
  (2E)-tetradecenoyl-[ACP] + NADPH + H(+) = tetradecanoyl-[ACP] + NADP(+) [RHEA:41896]
  3-oxododecanoyl-[ACP] + NADPH + H(+) = (3R)-hydroxydodecanoyl-[ACP] + NADP(+) [RHEA:41872]
  (2E)-octenoyl-[ACP] + NADPH + H(+) = octanoyl-[ACP] + NADP(+) [RHEA:41848]
  (3R)-hydroxyoctadecanoyl-[ACP] = (2E)-octadecenoyl-[ACP] + H2O [RHEA:41924]
  (2E)-octadecenoyl-[ACP] + NADPH + H(+) = octadecanoyl-[ACP] + NADP(+) [RHEA:41928]
  acetyl-[ACP] + malonyl-[ACP] + H(+) = 3-oxobutanoyl-[ACP] + holo-[ACP] + CO2 [RHEA:41800]
  3-oxotetradecanoyl-[ACP] + NADPH + H(+) = (3R)-hydroxytetradecanoyl-[ACP] + NADP(+) [RHEA:41888]
  tetradecanoyl-[ACP] + H2O = tetradecanoate + holo-[ACP] + H(+) [RHEA:30123]
  3-oxooctadecanoyl-[ACP] + NADPH + H(+) = (3R)-hydroxyoctadecanoyl-[ACP] + NADP(+) [RHEA:41920]
  (2E)-decenoyl-[ACP] + NADPH + H(+) = decanoyl-[ACP] + NADP(+) [RHEA:41864]
  (2E)-dodecenoyl-[ACP] + NADPH + H(+) = dodecanoyl-[ACP] + NADP(+) [RHEA:41880]
  holo-[ACP] + acetyl-CoA = acetyl-[ACP] + CoA [RHEA:41788]
  hexadecanoyl-[ACP] + H2O = hexadecanoate + holo-[ACP] + H(+) [RHEA:41932]
  (2E)-hexenoyl-[ACP] + NADPH + H(+) = hexanoyl-[ACP] + NADP(+) [RHEA:41832]
  (2E)-hexadecenoyl-[ACP] + NADPH + H(+) = hexadecanoyl-[ACP] + NADP(+) [RHEA:41912]
Member: 3-hydroxyacyl-[acyl-carrier-protein] dehydratase (EC 4.2.1.59); 3-oxoacyl-[acyl-carrier-protein] reductase (EC 1.1.1.100); beta-ketoacyl-[acyl-carrier-protein] synthase I (EC 2.3.1.41); [acyl-carrier-protein] S-malonyltransferase (EC 2.3.1.39); enoyl-[acyl-carrier-protein] reductase (NADPH, Re-specific) (EC 1.3.1.39); enoyl-[acyl-carrier-protein] reductase (EC 1.3.1.104); oleoyl-[acyl-carrier-protein] hydrolase (EC 3.1.2.14); [acyl-carrier-protein] S-acetyltransferase (EC 2.3.1.38). Genes: FASN (A0A7N6AMX5)
  a (3R)-hydroxyacyl-[ACP] = a (2E)-enoyl-[ACP] + H2O [RHEA:13097]
  (3R)-hydroxydecanoyl-[ACP] = (2E)-decenoyl-[ACP] + H2O [RHEA:41860]
  a (3R)-hydroxyacyl-[ACP] + NADP(+) = a 3-oxoacyl-[ACP] + NADPH + H(+) [RHEA:17397]
  a fatty acyl-[ACP] + malonyl-[ACP] + H(+) = a 3-oxoacyl-[ACP] + holo-[ACP] + CO2 [RHEA:22836]
  holo-[ACP] + malonyl-CoA = malonyl-[ACP] + CoA [RHEA:41792]
  octanoyl-[ACP] + malonyl-[ACP] + H(+) = 3-oxodecanoyl-[ACP] + holo-[ACP] + CO2 [RHEA:41852]
  tetradecanoyl-[ACP] + malonyl-[ACP] + H(+) = 3-oxohexadecanoyl-[ACP] + holo-[ACP] + CO2 [RHEA:41900]
  hexanoyl-[ACP] + malonyl-[ACP] + H(+) = 3-oxooctanoyl-[ACP] + holo-[ACP] + CO2 [RHEA:41836]
  decanoyl-[ACP] + malonyl-[ACP] + H(+) = 3-oxododecanoyl-[ACP] + holo-[ACP] + CO2 [RHEA:41868]
  dodecanoyl-[ACP] + malonyl-[ACP] + H(+) = 3-oxotetradecanoyl-[ACP] + holo-[ACP] + CO2 [RHEA:41884]
  butanoyl-[ACP] + malonyl-[ACP] + H(+) = 3-oxohexanoyl-[ACP] + holo-[ACP] + CO2 [RHEA:41820]
  a 2,3-saturated acyl-[ACP] + NADP(+) = a (2E)-enoyl-[ACP] + NADPH + H(+) [RHEA:22564]
  (3R)-hydroxyhexadecanoyl-[ACP] = (2E)-hexadecenoyl-[ACP] + H2O [RHEA:41908]
  (2E)-butenoyl-[ACP] + NADPH + H(+) = butanoyl-[ACP] + NADP(+) [RHEA:41812]
  (3R)-hydroxyhexanoyl-[ACP] = (2E)-hexenoyl-[ACP] + H2O [RHEA:41828]
  3-oxodecanoyl-[ACP] + NADPH + H(+) = (3R)-hydroxydecanoyl-[ACP] + NADP(+) [RHEA:41856]
  (3R)-hydroxyoctanoyl-[ACP] = (2E)-octenoyl-[ACP] + H2O [RHEA:41844]
  3-oxobutanoyl-[ACP] + NADPH + H(+) = (3R)-hydroxybutanoyl-[ACP] + NADP(+) [RHEA:41804]
  (3R)-hydroxytetradecanoyl-[ACP] = (2E)-tetradecenoyl-[ACP] + H2O [RHEA:41892]
  (3R)-hydroxybutanoyl-[ACP] = (2E)-butenoyl-[ACP] + H2O [RHEA:41808]
  3-oxooctanoyl-[ACP] + NADPH + H(+) = (3R)-hydroxyoctanoyl-[ACP] + NADP(+) [RHEA:41840]
  (3R)-hydroxydodecanoyl-[ACP] = (2E)-dodecenoyl-[ACP] + H2O [RHEA:41876]
  3-oxohexadecanoyl-[ACP] + NADPH + H(+) = (3R)-hydroxyhexadecanoyl-[ACP] + NADP(+) [RHEA:41904]
  3-oxohexanoyl-[ACP] + NADPH + H(+) = (3R)-hydroxyhexanoyl-[ACP] + NADP(+) [RHEA:41824]
  hexadecanoyl-[ACP] + malonyl-[ACP] + H(+) = 3-oxooctadecanoyl-[ACP] + holo-[ACP] + CO2 [RHEA:41916]
  (2E)-octadecenoyl-[ACP] + NADPH + H(+) = octadecanoyl-[ACP] + NADP(+) [RHEA:41928]
  (2E)-octenoyl-[ACP] + NADPH + H(+) = octanoyl-[ACP] + NADP(+) [RHEA:41848]
  (3R)-hydroxyoctadecanoyl-[ACP] = (2E)-octadecenoyl-[ACP] + H2O [RHEA:41924]
  3-oxododecanoyl-[ACP] + NADPH + H(+) = (3R)-hydroxydodecanoyl-[ACP] + NADP(+) [RHEA:41872]
  (2E)-decenoyl-[ACP] + NADPH + H(+) = decanoyl-[ACP] + NADP(+) [RHEA:41864]
  (2E)-dodecenoyl-[ACP] + NADPH + H(+) = dodecanoyl-[ACP] + NADP(+) [RHEA:41880]
  tetradecanoyl-[ACP] + H2O = tetradecanoate + holo-[ACP] + H(+) [RHEA:30123]
  3-oxooctadecanoyl-[ACP] + NADPH + H(+) = (3R)-hydroxyoctadecanoyl-[ACP] + NADP(+) [RHEA:41920]
  (2E)-hexenoyl-[ACP] + NADPH + H(+) = hexanoyl-[ACP] + NADP(+) [RHEA:41832]
  (2E)-hexadecenoyl-[ACP] + NADPH + H(+) = hexadecanoyl-[ACP] + NADP(+) [RHEA:41912]
  acetyl-[ACP] + malonyl-[ACP] + H(+) = 3-oxobutanoyl-[ACP] + holo-[ACP] + CO2 [RHEA:41800]
  3-oxotetradecanoyl-[ACP] + NADPH + H(+) = (3R)-hydroxytetradecanoyl-[ACP] + NADP(+) [RHEA:41888]
  hexadecanoyl-[ACP] + H2O = hexadecanoate + holo-[ACP] + H(+) [RHEA:41932]
  (2E)-tetradecenoyl-[ACP] + NADPH + H(+) = tetradecanoyl-[ACP] + NADP(+) [RHEA:41896]
  holo-[ACP] + acetyl-CoA = acetyl-[ACP] + CoA [RHEA:41788]
Member: 3-hydroxyacyl-[acyl-carrier-protein] dehydratase (EC 4.2.1.59); 3-oxoacyl-[acyl-carrier-protein] reductase (EC 1.1.1.100); beta-ketoacyl-[acyl-carrier-protein] synthase I (EC 2.3.1.41); [acyl-carrier-protein] S-malonyltransferase (EC 2.3.1.39); enoyl-[acyl-carrier-protein] reductase (NADPH, Re-specific) (EC 1.3.1.39); enoyl-[acyl-carrier-protein] reductase (EC 1.3.1.104); oleoyl-[acyl-carrier-protein] hydrolase (EC 3.1.2.14); [acyl-carrier-protein] S-acetyltransferase (EC 2.3.1.38). Genes: FASN (A0A7N6B7L5)
  a (3R)-hydroxyacyl-[ACP] = a (2E)-enoyl-[ACP] + H2O [RHEA:13097]
  (3R)-hydroxydecanoyl-[ACP] = (2E)-decenoyl-[ACP] + H2O [RHEA:41860]
  a (3R)-hydroxyacyl-[ACP] + NADP(+) = a 3-oxoacyl-[ACP] + NADPH + H(+) [RHEA:17397]
  a fatty acyl-[ACP] + malonyl-[ACP] + H(+) = a 3-oxoacyl-[ACP] + holo-[ACP] + CO2 [RHEA:22836]
  holo-[ACP] + malonyl-CoA = malonyl-[ACP] + CoA [RHEA:41792]
  decanoyl-[ACP] + malonyl-[ACP] + H(+) = 3-oxododecanoyl-[ACP] + holo-[ACP] + CO2 [RHEA:41868]
  tetradecanoyl-[ACP] + malonyl-[ACP] + H(+) = 3-oxohexadecanoyl-[ACP] + holo-[ACP] + CO2 [RHEA:41900]
  hexanoyl-[ACP] + malonyl-[ACP] + H(+) = 3-oxooctanoyl-[ACP] + holo-[ACP] + CO2 [RHEA:41836]
  octanoyl-[ACP] + malonyl-[ACP] + H(+) = 3-oxodecanoyl-[ACP] + holo-[ACP] + CO2 [RHEA:41852]
  dodecanoyl-[ACP] + malonyl-[ACP] + H(+) = 3-oxotetradecanoyl-[ACP] + holo-[ACP] + CO2 [RHEA:41884]
  butanoyl-[ACP] + malonyl-[ACP] + H(+) = 3-oxohexanoyl-[ACP] + holo-[ACP] + CO2 [RHEA:41820]
  a 2,3-saturated acyl-[ACP] + NADP(+) = a (2E)-enoyl-[ACP] + NADPH + H(+) [RHEA:22564]
  (3R)-hydroxyhexadecanoyl-[ACP] = (2E)-hexadecenoyl-[ACP] + H2O [RHEA:41908]
  (3R)-hydroxyhexanoyl-[ACP] = (2E)-hexenoyl-[ACP] + H2O [RHEA:41828]
  3-oxodecanoyl-[ACP] + NADPH + H(+) = (3R)-hydroxydecanoyl-[ACP] + NADP(+) [RHEA:41856]
  (3R)-hydroxybutanoyl-[ACP] = (2E)-butenoyl-[ACP] + H2O [RHEA:41808]
  (3R)-hydroxytetradecanoyl-[ACP] = (2E)-tetradecenoyl-[ACP] + H2O [RHEA:41892]
  3-oxooctanoyl-[ACP] + NADPH + H(+) = (3R)-hydroxyoctanoyl-[ACP] + NADP(+) [RHEA:41840]
  3-oxobutanoyl-[ACP] + NADPH + H(+) = (3R)-hydroxybutanoyl-[ACP] + NADP(+) [RHEA:41804]
  3-oxohexanoyl-[ACP] + NADPH + H(+) = (3R)-hydroxyhexanoyl-[ACP] + NADP(+) [RHEA:41824]
  hexadecanoyl-[ACP] + malonyl-[ACP] + H(+) = 3-oxooctadecanoyl-[ACP] + holo-[ACP] + CO2 [RHEA:41916]
  (2E)-butenoyl-[ACP] + NADPH + H(+) = butanoyl-[ACP] + NADP(+) [RHEA:41812]
  3-oxohexadecanoyl-[ACP] + NADPH + H(+) = (3R)-hydroxyhexadecanoyl-[ACP] + NADP(+) [RHEA:41904]
  (3R)-hydroxydodecanoyl-[ACP] = (2E)-dodecenoyl-[ACP] + H2O [RHEA:41876]
  (3R)-hydroxyoctanoyl-[ACP] = (2E)-octenoyl-[ACP] + H2O [RHEA:41844]
  3-oxooctadecanoyl-[ACP] + NADPH + H(+) = (3R)-hydroxyoctadecanoyl-[ACP] + NADP(+) [RHEA:41920]
  tetradecanoyl-[ACP] + H2O = tetradecanoate + holo-[ACP] + H(+) [RHEA:30123]
  hexadecanoyl-[ACP] + H2O = hexadecanoate + holo-[ACP] + H(+) [RHEA:41932]
  (2E)-tetradecenoyl-[ACP] + NADPH + H(+) = tetradecanoyl-[ACP] + NADP(+) [RHEA:41896]
  (2E)-octenoyl-[ACP] + NADPH + H(+) = octanoyl-[ACP] + NADP(+) [RHEA:41848]
  (3R)-hydroxyoctadecanoyl-[ACP] = (2E)-octadecenoyl-[ACP] + H2O [RHEA:41924]
  (2E)-octadecenoyl-[ACP] + NADPH + H(+) = octadecanoyl-[ACP] + NADP(+) [RHEA:41928]
  3-oxododecanoyl-[ACP] + NADPH + H(+) = (3R)-hydroxydodecanoyl-[ACP] + NADP(+) [RHEA:41872]
  holo-[ACP] + acetyl-CoA = acetyl-[ACP] + CoA [RHEA:41788]
  (2E)-hexenoyl-[ACP] + NADPH + H(+) = hexanoyl-[ACP] + NADP(+) [RHEA:41832]
  (2E)-hexadecenoyl-[ACP] + NADPH + H(+) = hexadecanoyl-[ACP] + NADP(+) [RHEA:41912]
  (2E)-decenoyl-[ACP] + NADPH + H(+) = decanoyl-[ACP] + NADP(+) [RHEA:41864]
  (2E)-dodecenoyl-[ACP] + NADPH + H(+) = dodecanoyl-[ACP] + NADP(+) [RHEA:41880]
  acetyl-[ACP] + malonyl-[ACP] + H(+) = 3-oxobutanoyl-[ACP] + holo-[ACP] + CO2 [RHEA:41800]
  3-oxotetradecanoyl-[ACP] + NADPH + H(+) = (3R)-hydroxytetradecanoyl-[ACP] + NADP(+) [RHEA:41888]
Member: 3-hydroxyacyl-[acyl-carrier-protein] dehydratase (EC 4.2.1.59); 3-oxoacyl-[acyl-carrier-protein] reductase (EC 1.1.1.100); beta-ketoacyl-[acyl-carrier-protein] synthase I (EC 2.3.1.41); [acyl-carrier-protein] S-malonyltransferase (EC 2.3.1.39); enoyl-[acyl-carrier-protein] reductase (NADPH, Re-specific) (EC 1.3.1.39); enoyl-[acyl-carrier-protein] reductase (EC 1.3.1.104); oleoyl-[acyl-carrier-protein] hydrolase (EC 3.1.2.14); [acyl-carrier-protein] S-acetyltransferase (EC 2.3.1.38). Genes: FASN (A0A7N6FJJ5)
  a (3R)-hydroxyacyl-[ACP] = a (2E)-enoyl-[ACP] + H2O [RHEA:13097]
  (3R)-hydroxydecanoyl-[ACP] = (2E)-decenoyl-[ACP] + H2O [RHEA:41860]
  a (3R)-hydroxyacyl-[ACP] + NADP(+) = a 3-oxoacyl-[ACP] + NADPH + H(+) [RHEA:17397]
  a fatty acyl-[ACP] + malonyl-[ACP] + H(+) = a 3-oxoacyl-[ACP] + holo-[ACP] + CO2 [RHEA:22836]
  holo-[ACP] + malonyl-CoA = malonyl-[ACP] + CoA [RHEA:41792]
  dodecanoyl-[ACP] + malonyl-[ACP] + H(+) = 3-oxotetradecanoyl-[ACP] + holo-[ACP] + CO2 [RHEA:41884]
  octanoyl-[ACP] + malonyl-[ACP] + H(+) = 3-oxodecanoyl-[ACP] + holo-[ACP] + CO2 [RHEA:41852]
  hexanoyl-[ACP] + malonyl-[ACP] + H(+) = 3-oxooctanoyl-[ACP] + holo-[ACP] + CO2 [RHEA:41836]
  tetradecanoyl-[ACP] + malonyl-[ACP] + H(+) = 3-oxohexadecanoyl-[ACP] + holo-[ACP] + CO2 [RHEA:41900]
  decanoyl-[ACP] + malonyl-[ACP] + H(+) = 3-oxododecanoyl-[ACP] + holo-[ACP] + CO2 [RHEA:41868]
  butanoyl-[ACP] + malonyl-[ACP] + H(+) = 3-oxohexanoyl-[ACP] + holo-[ACP] + CO2 [RHEA:41820]
  a 2,3-saturated acyl-[ACP] + NADP(+) = a (2E)-enoyl-[ACP] + NADPH + H(+) [RHEA:22564]
  (3R)-hydroxyhexadecanoyl-[ACP] = (2E)-hexadecenoyl-[ACP] + H2O [RHEA:41908]
  3-oxobutanoyl-[ACP] + NADPH + H(+) = (3R)-hydroxybutanoyl-[ACP] + NADP(+) [RHEA:41804]
  3-oxohexadecanoyl-[ACP] + NADPH + H(+) = (3R)-hydroxyhexadecanoyl-[ACP] + NADP(+) [RHEA:41904]
  (2E)-butenoyl-[ACP] + NADPH + H(+) = butanoyl-[ACP] + NADP(+) [RHEA:41812]
  (3R)-hydroxydodecanoyl-[ACP] = (2E)-dodecenoyl-[ACP] + H2O [RHEA:41876]
  (3R)-hydroxybutanoyl-[ACP] = (2E)-butenoyl-[ACP] + H2O [RHEA:41808]
  (3R)-hydroxyhexanoyl-[ACP] = (2E)-hexenoyl-[ACP] + H2O [RHEA:41828]
  3-oxodecanoyl-[ACP] + NADPH + H(+) = (3R)-hydroxydecanoyl-[ACP] + NADP(+) [RHEA:41856]
  3-oxooctanoyl-[ACP] + NADPH + H(+) = (3R)-hydroxyoctanoyl-[ACP] + NADP(+) [RHEA:41840]
  (3R)-hydroxyoctanoyl-[ACP] = (2E)-octenoyl-[ACP] + H2O [RHEA:41844]
  (3R)-hydroxytetradecanoyl-[ACP] = (2E)-tetradecenoyl-[ACP] + H2O [RHEA:41892]
  3-oxohexanoyl-[ACP] + NADPH + H(+) = (3R)-hydroxyhexanoyl-[ACP] + NADP(+) [RHEA:41824]
  hexadecanoyl-[ACP] + malonyl-[ACP] + H(+) = 3-oxooctadecanoyl-[ACP] + holo-[ACP] + CO2 [RHEA:41916]
  tetradecanoyl-[ACP] + H2O = tetradecanoate + holo-[ACP] + H(+) [RHEA:30123]
  (2E)-octenoyl-[ACP] + NADPH + H(+) = octanoyl-[ACP] + NADP(+) [RHEA:41848]
  (3R)-hydroxyoctadecanoyl-[ACP] = (2E)-octadecenoyl-[ACP] + H2O [RHEA:41924]
  acetyl-[ACP] + malonyl-[ACP] + H(+) = 3-oxobutanoyl-[ACP] + holo-[ACP] + CO2 [RHEA:41800]
  3-oxotetradecanoyl-[ACP] + NADPH + H(+) = (3R)-hydroxytetradecanoyl-[ACP] + NADP(+) [RHEA:41888]
  (2E)-tetradecenoyl-[ACP] + NADPH + H(+) = tetradecanoyl-[ACP] + NADP(+) [RHEA:41896]
  3-oxododecanoyl-[ACP] + NADPH + H(+) = (3R)-hydroxydodecanoyl-[ACP] + NADP(+) [RHEA:41872]
  (2E)-octadecenoyl-[ACP] + NADPH + H(+) = octadecanoyl-[ACP] + NADP(+) [RHEA:41928]
  holo-[ACP] + acetyl-CoA = acetyl-[ACP] + CoA [RHEA:41788]
  hexadecanoyl-[ACP] + H2O = hexadecanoate + holo-[ACP] + H(+) [RHEA:41932]
  3-oxooctadecanoyl-[ACP] + NADPH + H(+) = (3R)-hydroxyoctadecanoyl-[ACP] + NADP(+) [RHEA:41920]
  (2E)-hexenoyl-[ACP] + NADPH + H(+) = hexanoyl-[ACP] + NADP(+) [RHEA:41832]
  (2E)-hexadecenoyl-[ACP] + NADPH + H(+) = hexadecanoyl-[ACP] + NADP(+) [RHEA:41912]
  (2E)-decenoyl-[ACP] + NADPH + H(+) = decanoyl-[ACP] + NADP(+) [RHEA:41864]
  (2E)-dodecenoyl-[ACP] + NADPH + H(+) = dodecanoyl-[ACP] + NADP(+) [RHEA:41880]
Member: 3-hydroxyacyl-[acyl-carrier-protein] dehydratase (EC 4.2.1.59); 3-oxoacyl-[acyl-carrier-protein] reductase (EC 1.1.1.100); beta-ketoacyl-[acyl-carrier-protein] synthase I (EC 2.3.1.41); [acyl-carrier-protein] S-malonyltransferase (EC 2.3.1.39); enoyl-[acyl-carrier-protein] reductase (NADPH, Re-specific) (EC 1.3.1.39); enoyl-[acyl-carrier-protein] reductase (EC 1.3.1.104); oleoyl-[acyl-carrier-protein] hydrolase (EC 3.1.2.14); [acyl-carrier-protein] S-acetyltransferase (EC 2.3.1.38). Genes: FASN (A0A7N6BE11)
  a (3R)-hydroxyacyl-[ACP] = a (2E)-enoyl-[ACP] + H2O [RHEA:13097]
  (3R)-hydroxydecanoyl-[ACP] = (2E)-decenoyl-[ACP] + H2O [RHEA:41860]
  a (3R)-hydroxyacyl-[ACP] + NADP(+) = a 3-oxoacyl-[ACP] + NADPH + H(+) [RHEA:17397]
  a fatty acyl-[ACP] + malonyl-[ACP] + H(+) = a 3-oxoacyl-[ACP] + holo-[ACP] + CO2 [RHEA:22836]
  holo-[ACP] + malonyl-CoA = malonyl-[ACP] + CoA [RHEA:41792]
  dodecanoyl-[ACP] + malonyl-[ACP] + H(+) = 3-oxotetradecanoyl-[ACP] + holo-[ACP] + CO2 [RHEA:41884]
  tetradecanoyl-[ACP] + malonyl-[ACP] + H(+) = 3-oxohexadecanoyl-[ACP] + holo-[ACP] + CO2 [RHEA:41900]
  hexanoyl-[ACP] + malonyl-[ACP] + H(+) = 3-oxooctanoyl-[ACP] + holo-[ACP] + CO2 [RHEA:41836]
  decanoyl-[ACP] + malonyl-[ACP] + H(+) = 3-oxododecanoyl-[ACP] + holo-[ACP] + CO2 [RHEA:41868]
  octanoyl-[ACP] + malonyl-[ACP] + H(+) = 3-oxodecanoyl-[ACP] + holo-[ACP] + CO2 [RHEA:41852]
  butanoyl-[ACP] + malonyl-[ACP] + H(+) = 3-oxohexanoyl-[ACP] + holo-[ACP] + CO2 [RHEA:41820]
  a 2,3-saturated acyl-[ACP] + NADP(+) = a (2E)-enoyl-[ACP] + NADPH + H(+) [RHEA:22564]
  (3R)-hydroxyhexadecanoyl-[ACP] = (2E)-hexadecenoyl-[ACP] + H2O [RHEA:41908]
  (3R)-hydroxydodecanoyl-[ACP] = (2E)-dodecenoyl-[ACP] + H2O [RHEA:41876]
  3-oxohexadecanoyl-[ACP] + NADPH + H(+) = (3R)-hydroxyhexadecanoyl-[ACP] + NADP(+) [RHEA:41904]
  (3R)-hydroxyoctanoyl-[ACP] = (2E)-octenoyl-[ACP] + H2O [RHEA:41844]
  3-oxobutanoyl-[ACP] + NADPH + H(+) = (3R)-hydroxybutanoyl-[ACP] + NADP(+) [RHEA:41804]
  (3R)-hydroxyhexanoyl-[ACP] = (2E)-hexenoyl-[ACP] + H2O [RHEA:41828]
  3-oxodecanoyl-[ACP] + NADPH + H(+) = (3R)-hydroxydecanoyl-[ACP] + NADP(+) [RHEA:41856]
  3-oxohexanoyl-[ACP] + NADPH + H(+) = (3R)-hydroxyhexanoyl-[ACP] + NADP(+) [RHEA:41824]
  hexadecanoyl-[ACP] + malonyl-[ACP] + H(+) = 3-oxooctadecanoyl-[ACP] + holo-[ACP] + CO2 [RHEA:41916]
  (3R)-hydroxybutanoyl-[ACP] = (2E)-butenoyl-[ACP] + H2O [RHEA:41808]
  (3R)-hydroxytetradecanoyl-[ACP] = (2E)-tetradecenoyl-[ACP] + H2O [RHEA:41892]
  (2E)-butenoyl-[ACP] + NADPH + H(+) = butanoyl-[ACP] + NADP(+) [RHEA:41812]
  3-oxooctanoyl-[ACP] + NADPH + H(+) = (3R)-hydroxyoctanoyl-[ACP] + NADP(+) [RHEA:41840]
  (2E)-decenoyl-[ACP] + NADPH + H(+) = decanoyl-[ACP] + NADP(+) [RHEA:41864]
  (2E)-dodecenoyl-[ACP] + NADPH + H(+) = dodecanoyl-[ACP] + NADP(+) [RHEA:41880]
  acetyl-[ACP] + malonyl-[ACP] + H(+) = 3-oxobutanoyl-[ACP] + holo-[ACP] + CO2 [RHEA:41800]
  3-oxotetradecanoyl-[ACP] + NADPH + H(+) = (3R)-hydroxytetradecanoyl-[ACP] + NADP(+) [RHEA:41888]
  (2E)-tetradecenoyl-[ACP] + NADPH + H(+) = tetradecanoyl-[ACP] + NADP(+) [RHEA:41896]
  hexadecanoyl-[ACP] + H2O = hexadecanoate + holo-[ACP] + H(+) [RHEA:41932]
  (2E)-octadecenoyl-[ACP] + NADPH + H(+) = octadecanoyl-[ACP] + NADP(+) [RHEA:41928]
  3-oxooctadecanoyl-[ACP] + NADPH + H(+) = (3R)-hydroxyoctadecanoyl-[ACP] + NADP(+) [RHEA:41920]
  3-oxododecanoyl-[ACP] + NADPH + H(+) = (3R)-hydroxydodecanoyl-[ACP] + NADP(+) [RHEA:41872]
  holo-[ACP] + acetyl-CoA = acetyl-[ACP] + CoA [RHEA:41788]
  (2E)-octenoyl-[ACP] + NADPH + H(+) = octanoyl-[ACP] + NADP(+) [RHEA:41848]
  (3R)-hydroxyoctadecanoyl-[ACP] = (2E)-octadecenoyl-[ACP] + H2O [RHEA:41924]
  (2E)-hexenoyl-[ACP] + NADPH + H(+) = hexanoyl-[ACP] + NADP(+) [RHEA:41832]
  (2E)-hexadecenoyl-[ACP] + NADPH + H(+) = hexadecanoyl-[ACP] + NADP(+) [RHEA:41912]
  tetradecanoyl-[ACP] + H2O = tetradecanoate + holo-[ACP] + H(+) [RHEA:30123]
Member: 3-hydroxyacyl-[acyl-carrier-protein] dehydratase (EC 4.2.1.59); 3-oxoacyl-[acyl-carrier-protein] reductase (EC 1.1.1.100); beta-ketoacyl-[acyl-carrier-protein] synthase I (EC 2.3.1.41); [acyl-carrier-protein] S-malonyltransferase (EC 2.3.1.39); enoyl-[acyl-carrier-protein] reductase (NADPH, Re-specific) (EC 1.3.1.39); enoyl-[acyl-carrier-protein] reductase (EC 1.3.1.104); oleoyl-[acyl-carrier-protein] hydrolase (EC 3.1.2.14); [acyl-carrier-protein] S-acetyltransferase (EC 2.3.1.38). Genes: FASN (A0A7N6BQC6)
  a (3R)-hydroxyacyl-[ACP] = a (2E)-enoyl-[ACP] + H2O [RHEA:13097]
  (3R)-hydroxydecanoyl-[ACP] = (2E)-decenoyl-[ACP] + H2O [RHEA:41860]
  a (3R)-hydroxyacyl-[ACP] + NADP(+) = a 3-oxoacyl-[ACP] + NADPH + H(+) [RHEA:17397]
  a fatty acyl-[ACP] + malonyl-[ACP] + H(+) = a 3-oxoacyl-[ACP] + holo-[ACP] + CO2 [RHEA:22836]
  holo-[ACP] + malonyl-CoA = malonyl-[ACP] + CoA [RHEA:41792]
  tetradecanoyl-[ACP] + malonyl-[ACP] + H(+) = 3-oxohexadecanoyl-[ACP] + holo-[ACP] + CO2 [RHEA:41900]
  decanoyl-[ACP] + malonyl-[ACP] + H(+) = 3-oxododecanoyl-[ACP] + holo-[ACP] + CO2 [RHEA:41868]
  hexanoyl-[ACP] + malonyl-[ACP] + H(+) = 3-oxooctanoyl-[ACP] + holo-[ACP] + CO2 [RHEA:41836]
  octanoyl-[ACP] + malonyl-[ACP] + H(+) = 3-oxodecanoyl-[ACP] + holo-[ACP] + CO2 [RHEA:41852]
  dodecanoyl-[ACP] + malonyl-[ACP] + H(+) = 3-oxotetradecanoyl-[ACP] + holo-[ACP] + CO2 [RHEA:41884]
  butanoyl-[ACP] + malonyl-[ACP] + H(+) = 3-oxohexanoyl-[ACP] + holo-[ACP] + CO2 [RHEA:41820]
  a 2,3-saturated acyl-[ACP] + NADP(+) = a (2E)-enoyl-[ACP] + NADPH + H(+) [RHEA:22564]
  (3R)-hydroxyhexadecanoyl-[ACP] = (2E)-hexadecenoyl-[ACP] + H2O [RHEA:41908]
  (3R)-hydroxybutanoyl-[ACP] = (2E)-butenoyl-[ACP] + H2O [RHEA:41808]
  (3R)-hydroxyhexanoyl-[ACP] = (2E)-hexenoyl-[ACP] + H2O [RHEA:41828]
  3-oxodecanoyl-[ACP] + NADPH + H(+) = (3R)-hydroxydecanoyl-[ACP] + NADP(+) [RHEA:41856]
  3-oxooctanoyl-[ACP] + NADPH + H(+) = (3R)-hydroxyoctanoyl-[ACP] + NADP(+) [RHEA:41840]
  (3R)-hydroxytetradecanoyl-[ACP] = (2E)-tetradecenoyl-[ACP] + H2O [RHEA:41892]
  (2E)-butenoyl-[ACP] + NADPH + H(+) = butanoyl-[ACP] + NADP(+) [RHEA:41812]
  3-oxobutanoyl-[ACP] + NADPH + H(+) = (3R)-hydroxybutanoyl-[ACP] + NADP(+) [RHEA:41804]
  (3R)-hydroxyoctanoyl-[ACP] = (2E)-octenoyl-[ACP] + H2O [RHEA:41844]
  (3R)-hydroxydodecanoyl-[ACP] = (2E)-dodecenoyl-[ACP] + H2O [RHEA:41876]
  3-oxohexanoyl-[ACP] + NADPH + H(+) = (3R)-hydroxyhexanoyl-[ACP] + NADP(+) [RHEA:41824]
  hexadecanoyl-[ACP] + malonyl-[ACP] + H(+) = 3-oxooctadecanoyl-[ACP] + holo-[ACP] + CO2 [RHEA:41916]
  3-oxohexadecanoyl-[ACP] + NADPH + H(+) = (3R)-hydroxyhexadecanoyl-[ACP] + NADP(+) [RHEA:41904]
  hexadecanoyl-[ACP] + H2O = hexadecanoate + holo-[ACP] + H(+) [RHEA:41932]
  3-oxooctadecanoyl-[ACP] + NADPH + H(+) = (3R)-hydroxyoctadecanoyl-[ACP] + NADP(+) [RHEA:41920]
  (2E)-octenoyl-[ACP] + NADPH + H(+) = octanoyl-[ACP] + NADP(+) [RHEA:41848]
  (3R)-hydroxyoctadecanoyl-[ACP] = (2E)-octadecenoyl-[ACP] + H2O [RHEA:41924]
  tetradecanoyl-[ACP] + H2O = tetradecanoate + holo-[ACP] + H(+) [RHEA:30123]
  (2E)-hexenoyl-[ACP] + NADPH + H(+) = hexanoyl-[ACP] + NADP(+) [RHEA:41832]
  (2E)-hexadecenoyl-[ACP] + NADPH + H(+) = hexadecanoyl-[ACP] + NADP(+) [RHEA:41912]
  (2E)-octadecenoyl-[ACP] + NADPH + H(+) = octadecanoyl-[ACP] + NADP(+) [RHEA:41928]
  holo-[ACP] + acetyl-CoA = acetyl-[ACP] + CoA [RHEA:41788]
  3-oxododecanoyl-[ACP] + NADPH + H(+) = (3R)-hydroxydodecanoyl-[ACP] + NADP(+) [RHEA:41872]
  acetyl-[ACP] + malonyl-[ACP] + H(+) = 3-oxobutanoyl-[ACP] + holo-[ACP] + CO2 [RHEA:41800]
  3-oxotetradecanoyl-[ACP] + NADPH + H(+) = (3R)-hydroxytetradecanoyl-[ACP] + NADP(+) [RHEA:41888]
  (2E)-tetradecenoyl-[ACP] + NADPH + H(+) = tetradecanoyl-[ACP] + NADP(+) [RHEA:41896]
  (2E)-decenoyl-[ACP] + NADPH + H(+) = decanoyl-[ACP] + NADP(+) [RHEA:41864]
  (2E)-dodecenoyl-[ACP] + NADPH + H(+) = dodecanoyl-[ACP] + NADP(+) [RHEA:41880]
Member: very-long-chain 3-oxoacyl-CoA synthase (EC 2.3.1.199). Genes: ELOVL1 (A0A3Q1HCE6), ENSATEG00000009487.3 (A0A3Q1I8A4), ELOVL7 (A0A3Q1K172), ELOVL4 (A0A7N6AQD5)
  a very-long-chain acyl-CoA + malonyl-CoA + H(+) = a very-long-chain 3-oxoacyl-CoA + CO2 + CoA [RHEA:32727]
Member: very-long-chain 3-oxoacyl-CoA synthase (EC 2.3.1.199). Genes: ELOVL6 (A0A3Q1IMC2)
  a very-long-chain acyl-CoA + malonyl-CoA + H(+) = a very-long-chain 3-oxoacyl-CoA + CO2 + CoA [RHEA:32727]
  hexadecanoyl-CoA + malonyl-CoA + H(+) = 3-oxooctadecanoyl-CoA + CO2 + CoA [RHEA:35315]
  (9Z,12Z,15Z)-octadecatrienoyl-CoA + malonyl-CoA + H(+) = (11Z,14Z,17Z)-3-oxoeicosatrienoyl-CoA + CO2 + CoA [RHEA:36523]
  (9Z)-octadecenoyl-CoA + malonyl-CoA + H(+) = 3-oxo-(11Z)-eicosenoyl-CoA + CO2 + CoA [RHEA:36511]
  (9Z,12Z)-octadecadienoyl-CoA + malonyl-CoA + H(+) = (11Z,14Z)-3-oxoicosa-11,14-dienoyl-CoA + CO2 + CoA [RHEA:36503]
  (9Z)-hexadecenoyl-CoA + malonyl-CoA + H(+) = 3-oxo-(11Z)-octadecenoyl-CoA + CO2 + CoA [RHEA:39675]
  dodecanoyl-CoA + malonyl-CoA + H(+) = 3-oxotetradecanoyl-CoA + CO2 + CoA [RHEA:60140]
  tetradecanoyl-CoA + malonyl-CoA + H(+) = 3-oxohexadecanoyl-CoA + CO2 + CoA [RHEA:39167]
Member: [acyl-carrier-protein] S-malonyltransferase (EC 2.3.1.39). Genes: MCAT (A0A3Q1JCF1), ENSATEG00000023320.2 (A0A3Q1JLE4), ENSATEG00000023328.2 (A0A3Q1JSK5)
  holo-[ACP] + malonyl-CoA = malonyl-[ACP] + CoA [RHEA:41792]
Member: very-long-chain (3R)-3-hydroxyacyl-CoA dehydratase (EC 4.2.1.134). Genes: HACD4 (A0A3Q1H9V1), HACD2 (A0A3Q1HD00), HACD1 (A0A3Q1HFZ3), HACD3 (A0A3Q1JFG0)
  a very-long-chain (3R)-3-hydroxyacyl-CoA = a very-long-chain (2E)-enoyl-CoA + H2O [RHEA:45812]
  (3R)-hydroxyhexadecanoyl-CoA = (2E)-hexadecenoyl-CoA + H2O [RHEA:39159]

Pathway: fatty acid biosynthesis (lipid metabolism) in Anabas testudineus.
